A KEGG organism pathway
Organism: Desulfosarcina ovata subsp. sediminis (Prokaryotes > Bacteria > Thermodesulfobacteriota > Desulfosarcina)
Genes are placed on KEGG's reference pathway by orthology. The organism may not use every step.

## Genes
- DSCO28_37320: hypothetical protein [K13525]
- htpG (DSCO28_40290): chaperone protein HtpG [K04079]
- DSCO28_21530: molecular chaperone [K13993]
- hsp20_1 (DSCO28_21540): molecular chaperone Hsp20 [K13993]
- DSCO28_25770: hypothetical protein [K13993]
- hspA-1_1 (DSCO28_37740): molecular chaperone [K13993]
- DSCO28_42590: Hsp20/alpha crystallin family protein [K13993]
- hspA-1_2 (DSCO28_55550): molecular chaperone [K13993]
- hsp20_2 (DSCO28_55560): molecular chaperone Hsp20 [K13993]

This pathway is Protein processing in endoplasmic reticulum - Desulfosarcina ovata subsp. sediminis.
KEGG pathway dov04141
Class: Genetic Information Processing > Folding, sorting and degradation
